# Folate transport and metabolism - Ruminococcus bicirculans (ex Wegman et al. 2014)
KEGG pathway rus04981
Organism: Ruminococcus bicirculans (ex Wegman et al. 2014) (Prokaryotes > Bacteria > Clostridia > Ruminococcus)
Derived from the reference map by orthology, which does not show that the pathway is active here.
Only part of this genome's gene assignments is listed here.
Class: Organismal Systems > Digestive system

[Genes]
metH (RBI_I01351): Methionine synthase [K00548; EC 2.1.1.13]
glyA (RBI_I01120): Serine hydroxymethyltransferase [K00600; EC 2.1.2.1]
5-formyltetrahydrofolate (RBI_I01403): AltName: Full=5,10-methenyl-tetrahydrofolate synthetase; Short=Methenyl-THF synthetase; Short=MTHFS [K01934; EC 6.3.3.2]
